Propanoate degradation in Terasakiella magnetica

Class: Organic acid metabolism. Proteins placed by automatic annotation (unreviewed entries).

Member: aconitate hydratase (EC 4.2.1.3); 2-methylisocitrate dehydratase (EC 4.2.1.99). Genes: acnB (MTBPR1_110005, A0A1C3RE45)
  citrate = D-threo-isocitrate [RHEA:10336]
  (2S,3R)-3-hydroxybutane-1,2,3-tricarboxylate = 2-methyl-cis-aconitate + H2O [RHEA:17941]
